Aminoacyl-tRNA biosynthesis - Pseudomonas soli
KEGG pathway pmos00970
Organism: Pseudomonas soli (Prokaryotes > Bacteria > other Gammaproteobacteria > Pseudomonas)
Derived from the reference map by orthology, which does not show that the pathway is active here.
Only part of this genome's gene assignments is listed here.
Class: Genetic Information Processing > Translation

Reactions:
L-Arginine => L-Arginyl-tRNA(Arg). ATP + L-Arginine + tRNA(Arg) <=> AMP + Diphosphate + L-Arginyl-tRNA(Arg) (R03646, EC 6.1.1.19). Catalysed by arginyl-tRNA synthetase: O165_021285.
L-Asparaginyl-tRNA(Asn) => L-Aspartyl-tRNA(Asn). L-Asparaginyl-tRNA(Asn) + L-Glutamate + Orthophosphate + ADP <=> L-Aspartyl-tRNA(Asn) + L-Glutamine + ATP + H2O (R04212, EC 6.3.5.6). Catalysed by aspartyl-tRNA(Asn)/glutamyl-tRNA(Gln) amidotransferase subunit B: gatB (O165_028775).
L-Glutamine => Glutaminyl-tRNA. ATP + L-Glutamine + tRNA(Gln) <=> AMP + Diphosphate + Glutaminyl-tRNA (R03652, EC 6.1.1.18). Catalysed by glutaminyl-tRNA synthetase: O165_008040.
Glutaminyl-tRNA => L-Glutamyl-tRNA(Gln). Glutaminyl-tRNA + L-Glutamate + Orthophosphate + ADP <=> L-Glutamyl-tRNA(Gln) + L-Glutamine + ATP + H2O (R03905, EC 6.3.5.7). Catalysed by aspartyl-tRNA(Asn)/glutamyl-tRNA(Gln) amidotransferase subunit B: gatB.
L-Histidine => L-Histidyl-tRNA(His). ATP + L-Histidine + tRNA(His) <=> AMP + Diphosphate + L-Histidyl-tRNA(His) (R03655, EC 6.1.1.21). Catalysed by histidyl-tRNA synthetase: O165_018330.
L-Leucine => L-Leucyl-tRNA. ATP + L-Leucine + tRNA(Leu) <=> AMP + Diphosphate + L-Leucyl-tRNA (R03657, EC 6.1.1.4). Catalysed by leucyl-tRNA synthetase: leuS (O165_026900).
L-Methionine => L-Methionyl-tRNA. ATP + L-Methionine + tRNA(Met) <=> AMP + Diphosphate + L-Methionyl-tRNA (R03659, EC 6.1.1.10). Catalysed by methionyl-tRNA synthetase: metG (O165_016880).
L-Methionyl-tRNA + 10-Formyltetrahydrofolate <=> Tetrahydrofolate + N-Formylmethionyl-tRNA (R03940, EC 2.1.2.9). Catalysed by methionyl-tRNA formyltransferase: fmt (O165_023865).

Other genes on the map:
O165_026485: tRNA-Sec [K14238]
